Cell cycle organisation > mitosis and meiosis > meiotic recombination > meiotic crossover > class I interference-sensitive crossover pathway > pachytene checkpoint protein (PCH2/CRC1)
Sequoiadendron giganteum, MapMan bin assignment (PLAZA 5.0)

Identifier: 13.3.5.5.1.7
Parent bin: Cell cycle organisation > mitosis and meiosis > meiotic recombination > meiotic crossover > class I interference-sensitive crossover pathway

Genes assigned to this bin (1):
- SEGI_21694
